Butanoate metabolism in Paenibacillus tianmuensis

Class: Lipid metabolism. Proteins placed by automatic annotation (unreviewed entries).

Other members. Genes: SAMN04487970_101112 (A0A1G4R136)
